A KEGG organism pathway
Organism: Streptomyces albidoflavus (Prokaryotes > Bacteria > Actinomycetota > Streptomyces)
Derived from the reference map by orthology, which does not show that the pathway is active here.

Reaction sequence 1:
1. D-Galactose <=> alpha-D-Galactose (R10619, EC 5.1.3.3). Catalysed by aldose 1-epimerase: XNR_1676, XNR_3193.
2. alpha-D-Galactose => alpha-D-Galactose 1-phosphate. ATP + alpha-D-Galactose <=> ADP + alpha-D-Galactose 1-phosphate (R01092, EC 2.7.1.6). Catalysed by galactokinase: XNR_2076.
3. alpha-D-Galactose 1-phosphate + UDP-glucose <=> UDP-alpha-D-galactose + D-Glucose 1-phosphate. UDP-glucose + alpha-D-Galactose 1-phosphate <=> D-Glucose 1-phosphate + UDP-alpha-D-galactose (R00955, EC 2.7.7.12). Catalysed by UDPglucose--hexose-1-phosphate uridylyltransferase: XNR_2078.
4. UDP-alpha-D-galactose <=> UDP-glucose. UDP-glucose <=> UDP-alpha-D-galactose (R00291, EC 5.1.3.2). Catalysed by UDP-glucose 4-epimerase: XNR_2077, XNR_1878, XNR_3523.

Further reactions:
D-Tagatose 6-phosphate <=> D-Tagatose 1,6-bisphosphate. D-Tagatose 6-phosphate + ATP <=> D-Tagatose 1,6-bisphosphate + ADP (R03236, EC 2.7.1.11). Catalysed by ATP-dependent phosphofructokinase / diphosphate-dependent phosphofructokinase: XNR_5592, XNR_1407.
alpha-D-Glucose <=> alpha-D-Glucose 6-phosphate. ATP + alpha-D-Glucose <=> ADP + alpha-D-Glucose 6-phosphate (R01786, EC 2.7.1.2). Catalysed by glucokinase: XNR_4754, XNR_0083, XNR_0553, XNR_2406.
Sucrose => D-Glucose + D-Fructose. Sucrose + H2O <=> D-Fructose + D-Glucose (R00801, EC 3.2.1.20, 3.2.1.26). Catalysed by alpha-glucosidase: XNR_1030, XNR_4647, XNR_5447; beta-fructofuranosidase: XNR_0623.
Raffinose => Melibiose. Raffinose + H2O <=> Melibiose + D-Fructose (R02410, EC 3.2.1.26). Catalysed by beta-fructofuranosidase: XNR_0623.
Stachyose => D-Gal alpha 1->6D-Gal alpha 1->6D-Glucose. Stachyose + H2O <=> D-Gal alpha 1->6D-Gal alpha 1->6D-Glucose + D-Fructose (R03635, EC 3.2.1.26). Catalysed by beta-fructofuranosidase: XNR_0623.
D-Glucose 1-phosphate <=> UDP-glucose. UTP + D-Glucose 1-phosphate <=> Diphosphate + UDP-glucose (R00289, EC 2.7.7.9). Catalysed by UTP--glucose-1-phosphate uridylyltransferase: XNR_2129.
D-Glucose 1-phosphate <=> alpha-D-Glucose 6-phosphate (R00959, EC 5.4.2.2). Catalysed by phosphoglucomutase: XNR_5582.

The pathway described above: Galactose metabolism - Streptomyces albidoflavus
KEGG pathway salb00052
Class: Metabolism > Carbohydrate metabolism

Modules complete in this genome:
Galactose degradation, Leloir pathway, galactose => alpha-D-glucose-1P (M00632)
UDP-Gal biosynthesis, Gal => UDP-Gal (M00554)
